A KEGG organism pathway
Organism: Lentisphaerota bacterium zth2 (Prokaryotes > Bacteria > Lentisphaerota > unclassified Lentisphaerota)
The steps and any description are KEGG's general ones. This genome's genes are matched to them by orthology.
Only part of this genome's gene assignments is listed here.

Reactions
* Selenate => Adenylyl selenate. ATP + Selenate <=> Diphosphate + Adenylyl selenate (R04929, EC 2.7.7.4). Catalysed by bifunctional enzyme CysN/CysC: cysN (JYG24_04065); sulfate adenylyltransferase subunit 2: cysD (JYG24_04060).
* L-Selenocystathionine => Selenohomocysteine. L-Selenocystathionine + H2O <=> Selenohomocysteine + Ammonia + Pyruvate (R04941, EC 4.4.1.13). Catalysed by cysteine-S-conjugate beta-lyase: JYG24_07350.
* L-Selenomethionine => Selenomethionyl-tRNA(Met). ATP + L-Selenomethionine + tRNA(Met) <=> AMP + Diphosphate + Selenomethionyl-tRNA(Met) (R04773, EC 6.1.1.10). Catalysed by methionyl-tRNA synthetase: metG (JYG24_02010).
* Selenite => Hydrogen selenide. Hydrogen selenide + 3 NADP+ + 3 H2O <=> Selenite + 3 NADPH + 5 H+ (R03596, EC 1.8.1.9). Catalysed by thioredoxin reductase (NADPH): trxB (JYG24_06265).
* Methylselenic acid => Methaneselenol. 2 NADPH + 2 H+ + Methylselenic acid <=> 2 NADP+ + 2 H2O + Methaneselenol (R09372, EC 1.8.1.9). Catalysed by thioredoxin reductase (NADPH): trxB.

Name of this pathway: Selenocompound metabolism - Lentisphaerota bacterium zth2
KEGG pathway lbv00450
Class: Metabolism > Metabolism of other amino acids
